Pathway: Huntington disease - Myotis davidii (David's myotis)
KEGG pathway myd05016
Organism: Myotis davidii (David's myotis) (Eukaryotes > Animals > Mammals > Chiroptera)
Derived from the reference map by orthology, which does not show that the pathway is active here.
Class: Human Diseases > Neurodegenerative disease

Huntington disease (HD) is an autosomal-dominant neurodegenerative disorder that primarily affects medium spiny striatal neurons (MSN). The symptoms are choreiform, involuntary movements, personality changes and dementia. HD is caused by a CAG repeat expansion in the IT15 gene, which results in a long stretch of polyglutamine (polyQ) close to the amino-terminus of the HD protein huntingtin (Htt). Mutant Htt (mHtt) has effects both in the cytoplasm and in the nucleus. Full-length huntingtin is cleaved by proteases in the cytoplasm, leading to the formation of cytoplasmic and neuritic aggregates. mHtt also alters vesicular transport and recycling, causes cytosolic and mitochondrial Ca2+  overload, triggers endoplasmic reticulum stress through proteasomal dysfunction, and impairs autophagy function, increasing neuronal death susceptibility. N-terminal fragments containing the polyQ strech translocate to the nucleus where they impair transcription and induce neuronal death.

## Interactions and regulation (reference wiring, genes placed by orthology)
Key: -> activation, -| inhibition, => induced expression, =| repressed expression, --- binding, -+- dissociation, ..> indirect effect, -/- lost interaction, ... state change.
HTT -/- REST
the complex of REST + RCOR1 + SIN3A + HDAC1/HDAC2 =| BDNF
HTT -/- the complex of CLTA/CLTB/CLTC + AP2A2 group (AP2A2, AP2A1, AP2B1, AP2M1, AP2S1) + HIP1
HTT -> MAPK8/MAPK9/102775351 [JNK]
MAPK8/MAPK9/102775351 [JNK] -| KIF5B group (KIF5B, KIF5A, KIF5C, KLC3, KLC4, KLC1, KLC2) (phosphorylation)
HTT -/- HIP1
the complex of HIP1 + IFT57 + CASP8 -> CASP3
the complex of CREB1 group (CREB1, CREB3, CREB3L3, CREB3L1, CREB3L4, CREB3L2, CREB5) + HTT + TAF4/TAF4B -/- PPARGC1A
PPARGC1A -/- TFAM; NRF1; SOD1; SOD2; GPX2 group (GPX2, GPX7, GPX8, GPX3, GPX1)
HTT -| STX1A
STX1A -| CACNA1B
the complex of HTT + TP53 => BAX; BBC3
L-Glutamate -> GRM5; GRIN1/GRIN2B; GRIA1 group (GRIA1, GRIA2, GRIA3, GRIA4)
GRM5 -> GNAQ
GNAQ -> PLCB1 group (PLCB1, PLCB4, PLCB3, PLCB2)
PLCB1 group -> D-myo-Inositol 1,4,5-trisphosphate
D-myo-Inositol 1,4,5-trisphosphate -> ITPR1
DLG4 -> GRIN1/GRIN2B
Calcium cation -> TGM2
HTT -> ITPR1
HTT -| SDHA group (SDHA, SDHB, SDHC, SDHD, 102771621 [SDHB]); CYTB group (CYTB, 102769800 [UQCRFS1], 102760882 [CYC1], 102762753 [QCR1], 102762680 [QCR2], 102768121 [QCR6], 102756708 [QCR7], 102773139 [QCR8], 102771720 [QCR9], 102771249 [QCR10])
HTT -| KCNJ10 (indirect effect)
the complex of ERN1 + TRAF2 -> MAP3K5
MAP3K5 -> MAP2K7
MAP2K7 -> MAPK8/MAPK9/102775351 [JNK] (phosphorylation)
HTT -> MAP3K10
HTT -| the complex of PSMA6 group (PSMA6, PSMA2, PSMA4, PSMA8, PSMA7, PSMA5, PSMA1, PSMA3, PSMB6, PSMB7, PSMB3, PSMB2, PSMB5, PSMB1, PSMB4) + PSMC2 group (PSMC2, PSMC1, PSMC4, PSMC6, PSMC3, PSMC5, PSMD2, PSMD1, PSMD3, PSMD9, PSMD12, PSMD11, PSMD6, PSMD7, PSMD13, PSMD4, PSMD14, PSMD8, ADRM1, SEM1, 102757448 [PSMD9], 102763465 [PSMD4], 102757859 [RPN13])
MAP3K10 -> MAP2K7 (phosphorylation)
102752458 [CYC] group (102752458 [CYC], 102759877 [CYC], 102771029 [CYC], 102774832 [CYC]) -> CASP9
CASP9 -> CASP3
APAF1 -> CASP9
MTOR -| the complex of ULK1/ULK2 + ATG13 + RB1CC1 + ATG101 (phosphorylation)
AMBRA1 -> BECN1 group (BECN1, 102756370 [BECN], 102767074 [BECN], 102771698 [BECN]) (phosphorylation)
HTT -| BECN1 group
ATG2A/ATG2B --- WIPI1/WIPI2
RB1CC1 -> the complex of BECN1 group + PIK3R4 + NRBF2 + PIK3C3 + ATG14 (phosphorylation)
the complex of BECN1 group + PIK3R4 + NRBF2 + PIK3C3 + ATG14 -> 1-Phosphatidyl-1D-myo-inositol 3-phosphate
1-Phosphatidyl-1D-myo-inositol 3-phosphate -> WIPI1/WIPI2

## Genes
SDHA (102766070): succinate dehydrogenase complex flavoprotein subunit A [K00234; EC 1.3.5.1]
SDHB (102752857): succinate dehydrogenase complex iron sulfur subunit B [K00235; EC 1.3.5.1]
102771621: succinate dehydrogenase (ubiquinone) iron-sulfur subunit [K00235; EC 1.3.5.1]
SDHC (102753591): succinate dehydrogenase complex subunit C [K00236]
SDHD (102763784): succinate dehydrogenase complex subunit D [K00237]
102769800: ubiquinol-cytochrome c reductase iron-sulfur subunit [K00411; EC 7.1.1.8]
CYTB (22203925): cytochrome b [K00412]
102760882: ubiquinol-cytochrome c reductase cytochrome c1 subunit [K00413]
102762753: ubiquinol-cytochrome c reductase core subunit 1 [K00414]
102762680: ubiquinol-cytochrome c reductase core subunit 2 [K00415]
102768121: ubiquinol-cytochrome c reductase subunit 6 [K00416]
102756708: ubiquinol-cytochrome c reductase subunit 7 [K00417]
102773139: ubiquinol-cytochrome c reductase subunit 8 [K00418]
102771720: ubiquinol-cytochrome c reductase subunit 9 [K00419]
102771249: ubiquinol-cytochrome c reductase subunit 10 [K00420]
GPX2 (102752829): glutathione peroxidase 2 [K00432; EC 1.11.1.9]
GPX7 (102759487): glutathione peroxidase 7 [K00432; EC 1.11.1.9]
GPX8 (102762058): glutathione peroxidase 8 (putative) [K00432; EC 1.11.1.9]
GPX3 (102766353): glutathione peroxidase 3 [K00432; EC 1.11.1.9]
GPX1 (102767331): glutathione peroxidase 1 [K00432; EC 1.11.1.9]
PIK3C3 (102773363): phosphatidylinositol 3-kinase catalytic subunit type 3 [K00914; EC 2.7.1.137]
APAF1 (102773861): apoptotic peptidase activating factor 1 [K02084]
ATP8 (22203918): ATP synthase F0 subunit 8 [K02125]
ATP6 (22203919): ATP synthase F0 subunit 6 [K02126]
ATP5PB (102773153): ATP synthase, H+ transporting, mitochondrial Fo complex subunit B1 [K02127]
102753314: F-type H+-transporting ATPase subunit c [K02128]
ATP5MC1 (102755889): ATP synthase, H+ transporting, mitochondrial Fo complex subunit C1 (subunit 9) [K02128]
ATP5MC3 (102761101): ATP synthase, H+ transporting, mitochondrial Fo complex subunit C3 (subunit 9) [K02128]
ATP5MC2 (102766307): ATP synthase, H+ transporting, mitochondrial Fo complex subunit C2 (subunit 9) [K02128]
ATP5PF (102775413): ATP synthase, H+ transporting, mitochondrial Fo complex subunit F6 [K02131]
ATP5F1A (102753580): ATP synthase, H+ transporting, mitochondrial F1 complex, alpha subunit 1, cardiac muscle [K02132]
102763666: F-type H+-transporting ATPase subunit alpha [K02132]
102762460: F-type H+-transporting ATPase subunit beta [K02133; EC 7.1.2.2]
ATP5F1B (102769185): ATP synthase, H+ transporting, mitochondrial F1 complex, beta polypeptide [K02133; EC 7.1.2.2]
102758219: F-type H+-transporting ATPase subunit delta [K02134]
102766824: F-type H+-transporting ATPase subunit delta [K02134]
102767111: F-type H+-transporting ATPase subunit delta [K02134]
ATP5F1E (102768540): ATP synthase, H+ transporting, mitochondrial F1 complex, epsilon subunit [K02135]
102775234: F-type H+-transporting ATPase subunit epsilon [K02135]
ATP5F1C (102766001): ATP synthase, H+ transporting, mitochondrial F1 complex, gamma polypeptide 1 [K02136]
ATP5PO (102770419): ATP synthase, H+ transporting, mitochondrial F1 complex, O subunit [K02137]
ATP5PD (102772272): ATP synthase, H+ transporting, mitochondrial Fo complex subunit D [K02138]
BAX (102761803): BCL2 associated X, apoptosis regulator [K02159]
CASP3 (102760961): caspase 3 [K02187; EC 3.4.22.56]
102771221: cytochrome c oxidase subunit 1 [K02256; EC 7.1.1.9]
COX1 (22203924): cytochrome c oxidase subunit I [K02256; EC 7.1.1.9]
COX2 (22203917): cytochrome c oxidase subunit II [K02261]
COX3 (22203920): cytochrome c oxidase subunit III [K02262]
102753514: cytochrome c oxidase subunit 4 [K02263]
102766630: cytochrome c oxidase subunit 4 [K02263]
102759134: cytochrome c oxidase subunit 5a [K02264]
102775072: cytochrome c oxidase subunit 5a [K02264]
102767813: cytochrome c oxidase subunit 5b [K02265]
102771275: cytochrome c oxidase subunit 6a [K02266]
102754707: cytochrome c oxidase subunit 6b [K02267]
102755379: cytochrome c oxidase subunit 6b [K02267]
102766597: cytochrome c oxidase subunit 6b [K02267]
102774839: cytochrome c oxidase subunit 6b [K02267]
102761581: cytochrome c oxidase subunit 6c [K02268]
102766586: cytochrome c oxidase subunit 6c [K02268]
102768725: cytochrome c oxidase subunit 6c [K02268]
COX7A2L (102764718): cytochrome c oxidase subunit 7a [K02270]
102765830: cytochrome c oxidase subunit 7a [K02270]
102767032: cytochrome c oxidase subunit 7a [K02270]
102769655: cytochrome c oxidase subunit 7b [K02271]
102770550: cytochrome c oxidase subunit 7b [K02271]
102761840: cytochrome c oxidase subunit 7c [K02272]
PSMA1 (102762580): proteasome subunit alpha 1 [K02725; EC 3.4.25.1]
PSMA2 (102772927): proteasome subunit alpha 2 [K02726; EC 3.4.25.1]
PSMA3 (102759600): proteasome subunit alpha 3 [K02727; EC 3.4.25.1]
PSMA4 (102758474): proteasome subunit alpha 4 [K02728; EC 3.4.25.1]
PSMA5 (102764728): proteasome subunit alpha 5 [K02729; EC 3.4.25.1]
PSMA6 (102763674): proteasome subunit alpha 6 [K02730; EC 3.4.25.1]
PSMA8 (102771250): proteasome subunit alpha 8 [K02731; EC 3.4.25.1]
PSMA7 (102775358): proteasome subunit alpha 7 [K02731; EC 3.4.25.1]
PSMB1 (102755231): proteasome subunit beta 1 [K02732; EC 3.4.25.1]
PSMB2 (102770933): proteasome subunit beta 2 [K02734; EC 3.4.25.1]
PSMB3 (102765925): proteasome subunit beta 3 [K02735; EC 3.4.25.1]
PSMB4 (102758322): proteasome subunit beta 4 [K02736; EC 3.4.25.1]
PSMB5 (102752342): proteasome subunit beta 5 [K02737; EC 3.4.25.1]
PSMB6 (102760378): proteasome subunit beta 6 [K02738; EC 3.4.25.1]
PSMB7 (102769533): proteasome subunit beta 7 [K02739; EC 3.4.25.1]
POLR2A (102755359): RNA polymerase II subunit A [K03006; EC 2.7.7.6]
POLR2J (102768098): RNA polymerase II subunit J [K03008]
102755915: DNA-directed RNA polymerases I, II, and III subunit RPABC4 [K03009]
POLR2K (102768431): RNA polymerase II subunit K [K03009]
102758394: DNA-directed RNA polymerase II subunit RPB2-like [K03010; EC 2.7.7.6]
102760193: DNA-directed RNA polymerase II subunit RPB2-like [K03010; EC 2.7.7.6]
POLR2B (102768887): RNA polymerase II subunit B [K03010; EC 2.7.7.6]
POLR2C (102767709): RNA polymerase II subunit C [K03011]
POLR2D (102768392): RNA polymerase II subunit D [K03012]
POLR2E (102764259): RNA polymerase II subunit E [K03013]
POLR2F (102764799): RNA polymerase II subunit F [K03014]
POLR2G (102753168): RNA polymerase II subunit G [K03015]
POLR2H (102769153): RNA polymerase II subunit H [K03016]
POLR2I (102766441): RNA polymerase II subunit I [K03017]
PSMD2 (102767250): proteasome 26S subunit, non-ATPase 2 [K03028]
102763465: 26S proteasome regulatory subunit N10 [K03029]
PSMD4 (107181822): proteasome 26S subunit, non-ATPase 4 [K03029]
PSMD14 (102762643): proteasome 26S subunit, non-ATPase 14 [K03030]
PSMD8 (102760917): proteasome 26S subunit, non-ATPase 8 [K03031]
PSMD1 (102762248): proteasome 26S subunit, non-ATPase 1 [K03032]
PSMD3 (102752324): proteasome 26S subunit, non-ATPase 3 [K03033]
PSMD12 (102766887): proteasome 26S subunit, non-ATPase 12 [K03035]
PSMD11 (102775535): proteasome 26S subunit, non-ATPase 11 [K03036]
PSMD6 (102751972): proteasome 26S subunit, non-ATPase 6 [K03037]
PSMD7 (102763588): proteasome 26S subunit, non-ATPase 7 [K03038]
PSMD13 (102763814): proteasome 26S subunit, non-ATPase 13 [K03039]
PSMC2 (102762024): proteasome 26S subunit, ATPase 2 [K03061]
PSMC1 (102755508): proteasome 26S subunit, ATPase 1 [K03062]
PSMC4 (102773354): proteasome 26S subunit, ATPase 4 [K03063]
PSMC6 (102772721): proteasome 26S subunit, ATPase 6 [K03064]
PSMC3 (102769833): proteasome 26S subunit, ATPase 3 [K03065]
PSMC5 (102751479): proteasome 26S subunit, ATPase 5 [K03066]
TBP (102754954): TATA-box binding protein [K03120]
TBPL2 (102755572): TATA-box binding protein like 2 [K03120]
TBPL1 (102766792): TATA-box binding protein like 1 [K03120]
TAF4 (102751631): transcription initiation factor TFIID subunit 4 [K03129]
TAF4B (102770965): transcription initiation factor TFIID subunit 4 [K03129]
TRAF2 (102772361): TNF receptor associated factor 2 [K03173; EC 2.3.2.27]
ND1 (22203923): NADH dehydrogenase subunit 1 [K03878; EC 7.1.1.2]
ND2 (22203929): NADH dehydrogenase subunit 2 [K03879; EC 7.1.1.2]
ND3 (22203921): NADH dehydrogenase subunit 3 [K03880; EC 7.1.1.2]
ND4 (22203926): NADH dehydrogenase subunit 4 [K03881; EC 7.1.1.2]
ND4L (22203922): NADH dehydrogenase subunit 4L [K03882; EC 7.1.1.2]
ND5 (22203927): NADH dehydrogenase subunit 5 [K03883; EC 7.1.1.2]
ND6 (22203928): NADH dehydrogenase subunit 6 [K03884; EC 7.1.1.2]
NDUFS1 (102751403): NADH:ubiquinone oxidoreductase core subunit S1 [K03934; EC 7.1.1.2]
NDUFS2 (102774289): NADH:ubiquinone oxidoreductase core subunit S2 [K03935; EC 7.1.1.2]
NDUFS3 (102760190): NADH:ubiquinone oxidoreductase core subunit S3 [K03936; EC 7.1.1.2]
NDUFS4 (102760641): NADH:ubiquinone oxidoreductase subunit S4 [K03937]
NDUFS5 (102757032): NADH:ubiquinone oxidoreductase subunit S5 [K03938]
NDUFS6 (102772094): NADH:ubiquinone oxidoreductase subunit S6 [K03939]
NDUFS7 (102765313): NADH:ubiquinone oxidoreductase core subunit S7 [K03940; EC 7.1.1.2]
NDUFS8 (102763244): NADH:ubiquinone oxidoreductase core subunit S8 [K03941; EC 7.1.1.2]
NDUFV1 (102764280): NADH:ubiquinone oxidoreductase core subunit V1 [K03942; EC 7.1.1.2]
NDUFV2 (102763208): NADH:ubiquinone oxidoreductase core subunit V2 [K03943; EC 7.1.1.2]
NDUFV3 (102771385): NADH:ubiquinone oxidoreductase subunit V3 [K03944]
NDUFA1 (102754499): NADH:ubiquinone oxidoreductase subunit A1 [K03945]
NDUFA2 (102773943): NADH:ubiquinone oxidoreductase subunit A2 [K03946]
NDUFA3 (102762155): NADH:ubiquinone oxidoreductase subunit A3 [K03947]
102766991: NADH dehydrogenase (ubiquinone) 1 alpha subcomplex subunit 3 [K03947]
102754417: NADH dehydrogenase (ubiquinone) 1 alpha subcomplex subunit 4 [K03948]
COXFA4L2 (102768407): NDUFA4, mitochondrial complex associated like 2 [K03948]
COXFA4 (102771906): NDUFA4, mitochondrial complex associated [K03948]
NDUFA5 (102758455): NADH:ubiquinone oxidoreductase subunit A5 [K03949]
NDUFA6 (102770736): NADH:ubiquinone oxidoreductase subunit A6 [K03950]
NDUFA7 (102767488): NADH:ubiquinone oxidoreductase subunit A7 [K03951]
NDUFA8 (102753267): NADH:ubiquinone oxidoreductase subunit A8 [K03952]
NDUFA9 (102753722): NADH:ubiquinone oxidoreductase subunit A9 [K03953]
NDUFA10 (102761017): NADH:ubiquinone oxidoreductase subunit A10 [K03954]
NDUFAB1 (102751649): NADH:ubiquinone oxidoreductase subunit AB1 [K03955]
NDUFA11 (102773996): NADH:ubiquinone oxidoreductase subunit A11 [K03956]
NDUFB1 (102751928): NADH:ubiquinone oxidoreductase subunit B1 [K03957]
NDUFB2 (102760710): NADH:ubiquinone oxidoreductase subunit B2 [K03958]
NDUFB3 (102764986): NADH:ubiquinone oxidoreductase subunit B3 [K03959]
NDUFB4 (102775195): NADH:ubiquinone oxidoreductase subunit B4 [K03960]
NDUFB5 (102757348): NADH:ubiquinone oxidoreductase subunit B5 [K03961]
NDUFB6 (102761184): NADH:ubiquinone oxidoreductase subunit B6 [K03962]
NDUFB7 (102752110): NADH:ubiquinone oxidoreductase subunit B7 [K03963]
NDUFB8 (102758613): NADH:ubiquinone oxidoreductase subunit B8 [K03964]
NDUFB9 (102770207): NADH:ubiquinone oxidoreductase subunit B9 [K03965]
NDUFB10 (102772100): NADH:ubiquinone oxidoreductase subunit B10 [K03966]
NDUFC1 (102759593): NADH:ubiquinone oxidoreductase subunit C1 [K03967]
102762646: NADH dehydrogenase (ubiquinone) 1 subunit C1 [K03967]
NDUFC2 (102758211): NADH:ubiquinone oxidoreductase subunit C2 [K03968]
BDNF (102754946): brain derived neurotrophic factor [K04355]
CASP8 (102761550): caspase 8 [K04398; EC 3.4.22.61]
CASP9 (102759481): caspase 9 [K04399; EC 3.4.22.62]
MAP3K10 (102751509): mitogen-activated protein kinase kinase kinase 10 [K04418; EC 2.7.11.25]
MAP3K5 (102771311): mitogen-activated protein kinase kinase kinase 5 [K04426; EC 2.7.11.25]
MAP2K7 (102760954): mitogen-activated protein kinase kinase 7 [K04431; EC 2.7.12.2]
MAPK8 (102764416): mitogen-activated protein kinase 8 [K04440; EC 2.7.11.24]
MAPK9 (102772062): mitogen-activated protein kinase 9 [K04440; EC 2.7.11.24]
102775351: mitogen-activated protein kinase 10 [K04440; EC 2.7.11.24]
TP53 (102759012): tumor protein p53 [K04451]
EP300 (102760017): E1A binding protein p300 [K04498; EC 2.3.1.48]
CREBBP (102773412): CREB binding protein [K04498; EC 2.3.1.48]
HTT (102768616): huntingtin [K04533]
HIP1 (102762488): huntingtin interacting protein 1 [K04559]
STX1A (102760391): syntaxin 1A [K04560]
SOD2 (102755719): superoxide dismutase 2 [K04564; EC 1.15.1.1]
SOD1 (102754184): superoxide dismutase 1 [K04565; EC 1.15.1.1]
GRM5 (102763091): glutamate metabotropic receptor 5 [K04604]
GNAQ (102760847): G protein subunit alpha q [K04634]
IFT57 (102763482): intraflagellar transport 57 [K04638]
CLTA (102759076): clathrin light chain A [K04644]
CLTB (102763399): clathrin light chain B [K04645]
CLTC (102753330): clathrin heavy chain [K04646]
DCTN1 (102752168): dynactin subunit 1 [K04648]
SP1 (102752526): Sp1 transcription factor [K04684]
102753263: transcription factor Sp1-like [K04684]
CACNA1B (102756826): calcium voltage-gated channel subunit alpha1 B [K04849]
ITPR1 (102755292): inositol 1,4,5-trisphosphate receptor type 1 [K04958]
KCNJ10 (102757842): potassium inwardly-rectifying channel subfamily J member 10 [K05003]
GRIA1 (102774402): glutamate ionotropic receptor AMPA type subunit 1 [K05197]
GRIA2 (102770040): glutamate ionotropic receptor AMPA type subunit 2 [K05198]
GRIA3 (102754500): glutamate ionotropic receptor AMPA type subunit 3 [K05199]
GRIA4 (102772770): glutamate ionotropic receptor AMPA type subunit 4 [K05200]
GRIN1 (102751770): glutamate ionotropic receptor NMDA type subunit 1 [K05208]
GRIN2B (102759239): glutamate ionotropic receptor NMDA type subunit 2B [K05210]
SLC1A2 (102766485): solute carrier family 1 member 2 [K05613]
SLC1A3 (102769790): solute carrier family 1 member 3 [K05614]
TGM2 (102767031): transglutaminase 2 [K05625; EC 2.3.2.13]
PLCB1 (102751685): phospholipase C beta 1 [K05858; EC 3.1.4.11]
PLCB4 (102751959): phospholipase C beta 4 [K05858; EC 3.1.4.11]
PLCB3 (102755123): phospholipase C beta 3 [K05858; EC 3.1.4.11]
PLCB2 (102760520): phospholipase C beta 2 [K05858; EC 3.1.4.11]
VDAC1 (102758773): voltage dependent anion channel 1 [K05862]
102751515: ADP/ATP translocase 2 [K05863]
SLC25A5 (102756290): solute carrier family 25 member 5 [K05863]
SLC25A31 (102761396): solute carrier family 25 member 31 [K05863]
102765845: ADP/ATP translocase 3-like [K05863]
102766843: ADP/ATP translocase 3 [K05863]
102768741: ADP/ATP translocase 2-like [K05863]
SLC25A4 (102774608): solute carrier family 25 member 4 [K05863]
CREB1 (102754892): cAMP responsive element binding protein 1 [K05870]
HDAC1 (102764610): histone deacetylase 1 [K06067; EC 3.5.1.98]
HDAC2 (102773716): histone deacetylase 2 [K06067; EC 3.5.1.98]
102757859: 26S proteasome regulatory subunit N13 [K06691]
ADRM1 (102766550): adhesion regulating molecule 1 [K06691]
102757448: 26S proteasome regulatory subunit N4 [K06693]
PSMD9 (102772987): proteasome 26S subunit, non-ATPase 9 [K06693]
PPARGC1A (102770595): PPARG coactivator 1 alpha [K07202]
MTOR (102766933): mechanistic target of rapamycin [K07203; EC 2.7.11.1]
TUBA8 (102752405): tubulin alpha 8 [K07374]
102759782: tubulin alpha [K07374]
TUBA1A (102760877): tubulin alpha-1A chain [K07374]
102761228: tubulin alpha [K07374]
102763160: tubulin alpha [K07374]
TUBA4A (102765971): tubulin alpha 4a [K07374]
102766253: tubulin alpha [K07374]
102769688: tubulin alpha [K07374]
TUBAL3 (102773855): tubulin alpha like 3 [K07374]
TUBB4B (102754038): tubulin beta 4B class IVb [K07375]
TUBB6 (102758655): tubulin beta 6 class V [K07375]
TUBB (102766016): tubulin beta class I [K07375]
TUBB3 (102766119): tubulin beta 3 class III [K07375]
102767782: tubulin beta [K07375]
TUBB1 (102768253): tubulin beta 1 class VI [K07375]
TUBB4A (102768532): tubulin beta 4A class IVa [K07375]
102771257: tubulin beta [K07375]
ULK2 (102774469): unc-51 like autophagy activating kinase 2 [K08269; EC 2.7.11.1]
ATG13 (102774319): autophagy related 13 [K08331]
PIK3R4 (102769127): phosphoinositide-3-kinase regulatory subunit 4 [K08333; EC 2.7.11.1]
102756370: beclin-2-like [K08334]
BECN1 (102757009): beclin 1 [K08334]
102767074: beclin-2-like [K08334]
102771698: beclin-2-like [K08334]
PPARG (102771129): peroxisome proliferator activated receptor gamma [K08530]
102752458: cytochrome c [K08738]
102759877: cytochrome c [K08738]
102771029: cytochrome c [K08738]
102774832: cytochrome c [K08738]
UCP1 (102760746): uncoupling protein 1 [K08769]
ERN1 (102773882): endoplasmic reticulum to nucleus signaling 1 [K08852; EC 2.7.11.1, 3.1.26.-]
CREB5 (102769297): cAMP responsive element binding protein 5 [K09047]
CREB3 (102762431): cAMP responsive element binding protein 3 [K09048]
CREB3L3 (102764297): cAMP responsive element binding protein 3 like 3 [K09048]
CREB3L1 (102768092): cAMP responsive element binding protein 3 like 1 [K09048]
CREB3L4 (102772259): cAMP responsive element binding protein 3 like 4 [K09048]
CREB3L2 (102773515): cAMP responsive element binding protein 3 like 2 [K09048]
REST (102755535): RE1 silencing transcription factor [K09222]
PPIF (102762771): peptidylprolyl isomerase F [K09565; EC 5.2.1.8]
BBC3 (102753249): Bcl-2-binding component 3 [K10132]
KIF5B (102754863): kinesin family member 5B [K10396; EC 5.6.1.3]
KIF5A (102762036): kinesin family member 5A [K10396; EC 5.6.1.3]
KIF5C (102772041): kinesin family member 5C [K10396; EC 5.6.1.3]
KLC3 (102757318): kinesin light chain 3 [K10407]
KLC4 (102763571): kinesin light chain 4 [K10407]
KLC1 (102765131): kinesin light chain 1 [K10407]
KLC2 (102768379): kinesin light chain 2 [K10407]
DNAH11 (102755548): dynein axonemal heavy chain 11 [K10408]
DNAH8 (102756535): dynein axonemal heavy chain 8 [K10408]
DNAH3 (102757738): dynein axonemal heavy chain 3 [K10408]
DNAH9 (102760149): dynein heavy chain 9, axonemal [K10408]
DNAH1 (102762192): dynein axonemal heavy chain 1 [K10408]
DNAH10 (102762834): dynein axonemal heavy chain 10 [K10408]
DNAH17 (102767244): dynein axonemal heavy chain 17 [K10408]
DNAH14 (102768337): dynein axonemal heavy chain 14 [K10408]
DNAH7 (102769227): dynein axonemal heavy chain 7 [K10408]
DNAH6 (102769509): dynein axonemal heavy chain 6 [K10408]
DNAH5 (102771361): dynein axonemal heavy chain 5 [K10408]
DNAH12 (102773298): dynein axonemal heavy chain 12 [K10408]
DNAH2 (102775134): dynein axonemal heavy chain 2 [K10408]
107182784: dynein axonemal heavy chain [K10408]
DNAI1 (102775219): dynein axonemal intermediate chain 1 [K10409]
DNALI1 (102762038): dynein axonemal light intermediate chain 1 [K10410]
DNAL1 (102754140): dynein axonemal light chain 1 [K10411]
DNAL4 (102766761): dynein axonemal light chain 4 [K10412]
DCTN2 (102762321): dynactin subunit 2 [K10424]
DCTN3 (102774648): dynactin subunit 3 [K10425]
DCTN4 (102769411): dynactin subunit 4 [K10426]
DCTN5 (102775375): dynactin subunit 5 [K10427]
DCTN6 (102773255): dynactin subunit 6 [K10428]
SEM1 (102775014): SEM1, 26S proteasome complex subunit [K10881]
DNAI2 (102771292): dynein axonemal intermediate chain 2 [K11143]
NDUFB11 (102753621): NADH:ubiquinone oxidoreductase subunit B11 [K11351]
NDUFA12 (102770928): NADH:ubiquinone oxidoreductase subunit A12 [K11352]
NDUFA13 (102761295): NADH:ubiquinone oxidoreductase subunit A13 [K11353]
SIN3A (102768870): SIN3 transcription regulator family member A [K11644]
AP2A2 (102765387): adaptor related protein complex 2 alpha 2 subunit [K11824]
AP2A1 (102769409): adaptor related protein complex 2 alpha 1 subunit [K11824]
AP2B1 (102767830): adaptor related protein complex 2 beta 1 subunit [K11825]
AP2M1 (102765918): adaptor related protein complex 2 mu 1 subunit [K11826]
AP2S1 (102773749): adaptor related protein complex 2 sigma 1 subunit [K11827]
DLG4 (102773344): discs large MAGUK scaffold protein 4 [K11828]
RCOR1 (102773433): REST corepressor 1 [K11829]
TFAM (102751300): transcription factor A, mitochondrial [K11830]
NRF1 (102752402): nuclear respiratory factor 1 [K11831]
VDAC2 (102751339): voltage dependent anion channel 2 [K15040]
VDAC3 (102772876): voltage dependent anion channel 3 [K15041]
ACTR1A (102764508): ARP1 actin-related protein 1 homolog A, centractin alpha [K16575]
ACTR1B (102767532): ARP1 actin-related protein 1 homolog B, centractin beta [K16575]
ACTR10 (102752481): actin-related protein 10 homolog [K16576]
RB1CC1 (102754439): RB1 inducible coiled-coil 1 [K17589]
ATG14 (102755855): autophagy related 14 [K17889]
ATG2A (102752017): autophagy related 2A [K17906]
ATG2B (102760054): autophagy related 2B [K17906]
WIPI1 (102762786): WD repeat domain, phosphoinositide interacting 1 [K17908]
WIPI2 (102772683): WD repeat domain, phosphoinositide interacting 2 [K17908]
AMBRA1 (102768382): autophagy and beclin 1 regulator 1 [K17985]
ATG101 (102764222): autophagy related 101 [K19730]
NRBF2 (102764429): nuclear receptor binding factor 2 [K21246]
ULK1 (102767979): unc-51 like autophagy activating kinase 1 [K21357; EC 2.7.11.1]
